Organism: Epilithonimonas zeae. Proteins placed by automatic annotation (unreviewed entries).

Sub-pathway: L-proline from L-glutamate 5-semialdehyde
Step 1 of 1: pyrroline-5-carboxylate reductase (EC 1.5.1.2). Genes: proC (SAMN05444409_3415, A0A1N6JHS9)
  L-proline + NAD(+) = (S)-1-pyrroline-5-carboxylate + NADH + 2 H(+) [RHEA:14105]
  L-proline + NADP(+) = (S)-1-pyrroline-5-carboxylate + NADPH + 2 H(+) [RHEA:14109]

Not placed at a step:
Other members. Genes: SAMN05444409_3841 (A0A1N6JTZ0)

Pathway: L-proline biosynthesis (amino-acid biosynthesis) in Epilithonimonas zeae.
